Organism: Streptomonospora litoralis. Proteins placed by automatic annotation (unreviewed entries).

Sub-pathway: alpha-ribazole from 5,6-dimethylbenzimidazole
Step 1 of 2: nicotinate-nucleotide--dimethylbenzimidazole phosphoribosyltransferase (EC 2.4.2.21). Genes: cobT (EKD16_18135, A0A4P6Q7H6)
  5,6-dimethylbenzimidazole + nicotinate beta-D-ribonucleotide = alpha-ribazole 5'-phosphate + nicotinate + H(+) [RHEA:11196]

Pathway: alpha-ribazole biosynthesis (nucleoside biosynthesis) in Streptomonospora litoralis.
